EMBL GEMs Peptoniphilus rhinitidis 1 13: Transport, Inner Membrane
Organism: Peptoniphilus rhinitidis 1 13
66 reactions and 23 genes.
The model file names no subsystems; reactions are grouped by the subsystem or pathway that their identifiers have in BiGG, VMH, KEGG or MetaCyc, so a group may be only a fragment of its pathway.

reaction | equation | compartment | EC | gene rule | PMID
12DGR120tipp: 1,2 diacylglycerol transport via flipping (periplasm to cytoplasm, n-C12:0) | 1,2-Diacyl-sn-glycerol (didodecanoyl, n-C12:0) [periplasm] -> 1,2-Diacyl-sn-glycerol (didodecanoyl, n-C12:0) [cytosol] | several | - | - | -
12DGR140tipp: 1,2 diacylglycerol transport via flipping (periplasm to cytoplasm, n-C14:0) | 1,2-Diacyl-sn-glycerol (ditetradecanoyl, n-C14:0) [periplasm] -> 1,2-Diacyl-sn-glycerol (ditetradecanoyl, n-C14:0) [cytosol] | several | - | - | -
12DGR181tipp: 1,2 diacylglycerol transport via flipping (periplasm to cytoplasm, n-C18:1) | 1,2-Diacyl-sn-glycerol (dioctadec-11-enoyl, n-C18:1) [periplasm] -> 1,2-Diacyl-sn-glycerol (dioctadec-11-enoyl, n-C18:1) [cytosol] | several | - | - | -
2AGPE120tipp: 2-Acyl-sn-glycero-3-phosphoethanolamine (n-C12:0) transporter via facilitated diffusion (periplasm) | 2-Acyl-sn-glycero-3-phosphoethanolamine (n-C12:0) [periplasm] -> 2-Acyl-sn-glycero-3-phosphoethanolamine (n-C12:0) [cytosol] | several | - | - | -
2AGPE140tipp: 2-Acyl-sn-glycero-3-phosphoethanolamine (n-C14:0) transporter via facilitated diffusion (periplasm) | 2-Acyl-sn-glycero-3-phosphoethanolamine (n-C14:0) [periplasm] -> 2-Acyl-sn-glycero-3-phosphoethanolamine (n-C14:0) [cytosol] | several | - | - | -
2AGPE141tipp: 2-Acyl-sn-glycero-3-phosphoethanolamine (n-C14:1) transporter via facilitated diffusion (periplasm) | 2-Acyl-sn-glycero-3-phosphoethanolamine (n-C14:1) [periplasm] -> 2-Acyl-sn-glycero-3-phosphoethanolamine (n-C14:1) [cytosol] | several | - | - | -
2AGPE160tipp: 2-Acyl-sn-glycero-3-phosphoethanolamine (n-C16:0) transporter via facilitated diffusion (periplasm) | 2-Acyl-sn-glycero-3-phosphoethanolamine (n-C16:0) [periplasm] -> 2-Acyl-sn-glycero-3-phosphoethanolamine (n-C16:0) [cytosol] | several | - | - | -
2AGPE161tipp: 2-Acyl-sn-glycero-3-phosphoethanolamine (n-C16:1) transporter via facilitated diffusion (periplasm) | 2-Acyl-sn-glycero-3-phosphoethanolamine (n-C16:1) [periplasm] -> 2-Acyl-sn-glycero-3-phosphoethanolamine (n-C16:1) [cytosol] | several | - | - | -
2AGPE180tipp: 2-Acyl-sn-glycero-3-phosphoethanolamine (n-C18:0) transporter via facilitated diffusion (periplasm) | 2-Acyl-sn-glycero-3-phosphoethanolamine (n-C18:0) [periplasm] -> 2-Acyl-sn-glycero-3-phosphoethanolamine (n-C18:0) [cytosol] | several | - | - | -
2AGPE181tipp: 2-Acyl-sn-glycero-3-phosphoethanolamine (n-C18:1) transporter via facilitated diffusion (periplasm) | 2-Acyl-sn-glycero-3-phosphoethanolamine (n-C18:1) [periplasm] -> 2-Acyl-sn-glycero-3-phosphoethanolamine (n-C18:1) [cytosol] | several | - | - | -
2AGPG141tipp: 2-Acyl-sn-glycero-3-phosphoglycerol (n-C14:1) transporter via facilitated diffusion (periplasm) | 2-Acyl-sn-glycero-3-phosphoglycerol (n-C14:1) [periplasm] -> 2-Acyl-sn-glycero-3-phosphoglycerol (n-C14:1) [cytosol] | several | - | - | -
2AGPG180tipp: 2-Acyl-sn-glycero-3-phosphoglycerol (n-C18:0) transporter via facilitated diffusion (periplasm) | 2-Acyl-sn-glycero-3-phosphoglycerol (n-C18:0) [periplasm] -> 2-Acyl-sn-glycero-3-phosphoglycerol (n-C18:0) [cytosol] | several | - | - | -
ADEt2rpp: Adenine transport via proton symport (reversible) (periplasm) | Adenine [periplasm] + H+ [periplasm] <-> Adenine [cytosol] + H+ [cytosol] | several | - | WP_010244997.1 | -
ARGabcpp: L-arginine transport via ABC system (periplasm) | ATP [cytosol] + H2O [cytosol] + L-Arginine [periplasm] -> ADP [cytosol] + L-Arginine [cytosol] + H+ [cytosol] + Phosphate [cytosol] | several | 3.6.3.21 | - | -
ARGAGMt7pp: Arginine/agmatine antiport (periplasm) | Agmatine [cytosol] + L-Arginine [periplasm] <-> L-Arginine [cytosol] + Agmatine [periplasm] | several | - | - | -
CRNt2rpp: L-carnitine outward transport (H+ antiport) | L-Carnitine [periplasm] + H+ [periplasm] <-> L-Carnitine [cytosol] + H+ [cytosol] | several | - | - | -
CYSabc2pp: L-cysteine export via ABC system (cytoplasm to periplasm) | ATP [cytosol] + L-Cysteine [cytosol] + H2O [cytosol] -> ADP [cytosol] + H+ [cytosol] + Phosphate [cytosol] + L-Cysteine [periplasm] | several | 3.6.3.21 | WP_010246920.1 and WP_010246921.1 | -
DARBt3ipp: D-arabinose transport via proton antiport (periplasm) | H+ [periplasm] + D Arabinose [cytosol] -> H+ [cytosol] + D Arabinose [periplasm] | several | - | WP_010247599.1 | -
FACOAL40t2pp: Fatty-acid--CoA ligase (butanoate transport via vectoral Co-A coupling) | ATP [cytosol] + CoA [cytosol] + Butyrate (n-C4:0) [periplasm] + H+ [periplasm] -> AMP [cytosol] + Butanoyl-CoA [cytosol] + H+ [cytosol] + Diphosphate [cytosol] | several | - | WP_081498006.1 | -
FACOAL50It2pp: Fatty-acid--CoA ligase (isovalerate transport via vectoral Co-A coupling) | ATP [cytosol] + CoA [cytosol] + H+ [periplasm] + 3-Methylbutanoic acid [periplasm] -> AMP [cytosol] + H+ [cytosol] + Diphosphate [cytosol] + Isovaleryl-CoA [cytosol] | several | - | WP_081498006.1 | -
FE2Gabcpp: Iron (II) transport via ABC system (GTP) (periplasm) | GTP [cytosol] + H2O [cytosol] + Fe2+ [periplasm] -> Fe2+ [cytosol] + GDP [cytosol] + H+ [cytosol] + Phosphate [cytosol] | several | - | WP_010243068.1 | -
FE3Gabcpp: Iron (III) transport via ABC system (GTP) (periplasm) | GTP [cytosol] + H2O [cytosol] + Fe3+ [periplasm] -> Fe3+ [cytosol] + GDP [cytosol] + H+ [cytosol] + Phosphate [cytosol] | several | - | WP_010243068.1 | -
FEENTER2tpp: Enterochelin transport2 via ABC system periplasm | ATP [cytosol] + Enterochelin [cytosol] + H2O [cytosol] -> ADP [cytosol] + H+ [cytosol] + Phosphate [cytosol] + Enterochelin [periplasm] | several | - | WP_010246920.1 or WP_010248853.1 | -
FOAMtrpp: Formamide transport | Formamide [cytosol] <-> Formamide [periplasm] | several | - | - | -
GLUt2rpp: L-glutamate transport via proton symport, reversible (periplasm) | L-Glutamate [periplasm] + H+ [periplasm] <-> L-Glutamate [cytosol] + H+ [cytosol] | several | - | - | -
GLUt4pp: Na+/glutamate symport (periplasm) | L-Glutamate [periplasm] + Sodium [periplasm] -> L-Glutamate [cytosol] + Sodium [cytosol] | several | - | WP_010244745.1 | -
GUAt2pp: Guanine transport in via proton symport (periplasm) | Guanine [periplasm] + H+ [periplasm] -> Guanine [cytosol] + H+ [cytosol] | several | - | WP_010244997.1 | -
GUAtpp: Guanine transport via diffusion (periplasm) | Guanine [periplasm] <-> Guanine [cytosol] | several | - | - | -
H2Otpp: H2O transport via diffusion (periplasm) | H2O [periplasm] <-> H2O [cytosol] | several | - | none (spontaneous) | -
HEXt2rpp: Hexanoate transport via proton symport, reversible (periplasm) | H+ [periplasm] + Hexanoate (n-C6:0) [periplasm] <-> H+ [cytosol] + Hexanoate (n-C6:0) [cytosol] | several | - | - | -
HXANt2pp: Hypoxanthine transport in via proton symport (periplasm) | H+ [periplasm] + Hypoxanthine [periplasm] -> H+ [cytosol] + Hypoxanthine [cytosol] | several | - | WP_010244997.1 | -
HYXNtpp: Hypoxanthine transport (periplasm) | Hypoxanthine [periplasm] <-> Hypoxanthine [cytosol] | several | - | - | -
ILEt2rpp: L-isoleucine reversible transport via proton symport (periplasm) | H+ [periplasm] + L-Isoleucine [periplasm] <-> H+ [cytosol] + L-Isoleucine [cytosol] | several | - | WP_010242222.1 | -
LALALGLUtpp: L-alanyl-L-glutamate transport in via proton symport (periplasm) | L-alanine-L-glutamate [periplasm] + H+ [periplasm] -> L-alanine-L-glutamate [cytosol] + H+ [cytosol] | several | - | - | -
LEUt2rpp: L-leucine reversible transport via proton symport (periplasm) | H+ [periplasm] + L-Leucine [periplasm] <-> H+ [cytosol] + L-Leucine [cytosol] | several | - | WP_010242222.1 | -
NH4t4pp: Ammonium transport out via K+ antiport (periplasm) | Potassium [cytosol] + Ammonium [periplasm] -> Ammonium [cytosol] + Potassium [periplasm] | several | - | - | -
PA120abcpp: Phosphatidate transport via ABC system (n-C12:0, periplasm) | ATP [cytosol] + H2O [cytosol] + 1,2-didodecanoyl-sn-glycerol 3-phosphate [cytosol] -> ADP [cytosol] + H+ [cytosol] + Phosphate [cytosol] + 1,2-didodecanoyl-sn-glycerol 3-phosphate [periplasm] | several | - | WP_010242561.1 or WP_010247382.1 | -
PA140abcpp: Phosphatidate transport via ABC system (n-C14:0, periplasm) | ATP [cytosol] + H2O [cytosol] + 1,2-ditetradecanoyl-sn-glycerol 3-phosphate [cytosol] -> ADP [cytosol] + H+ [cytosol] + Phosphate [cytosol] + 1,2-ditetradecanoyl-sn-glycerol 3-phosphate [periplasm] | several | - | WP_010242561.1 or WP_010247382.1 | -
PA181abcpp: Phosphatidate transport via ABC system (n-C18:1, periplasm) | ATP [cytosol] + H2O [cytosol] + 1,2-dioctadec-11-enoyl-sn-glycerol 3-phosphate [cytosol] -> ADP [cytosol] + H+ [cytosol] + Phosphate [cytosol] + 1,2-dioctadec-11-enoyl-sn-glycerol 3-phosphate [periplasm] | several | - | WP_010242561.1 or WP_010247382.1 | -
PE120abcpp: Phosphatidylethanolamine transport via ABC system (n-C12:0, periplasm) | ATP [cytosol] + H2O [cytosol] + Phosphatidylethanolamine (didodecanoyl, n-C12:0) [cytosol] -> ADP [cytosol] + H+ [cytosol] + Phosphate [cytosol] + Phosphatidylethanolamine (didodecanoyl, n-C12:0) [periplasm] | several | - | WP_010242561.1 or WP_010247382.1 | -
PE140abcpp: Phosphatidylethanolamine transport via ABC system (n-C14:0, periplasm) | ATP [cytosol] + H2O [cytosol] + Phosphatidylethanolamine (ditetradecanoyl, n-C14:0) [cytosol] -> ADP [cytosol] + H+ [cytosol] + Phosphate [cytosol] + Phosphatidylethanolamine (ditetradecanoyl, n-C14:0) [periplasm] | several | - | WP_010242561.1 or WP_010247382.1 | -
PE141abcpp: Phosphatidylethanolamine transport via ABC system (n-C14:1, periplasm) | ATP [cytosol] + H2O [cytosol] + Phosphatidylethanolamine (ditetradec-7-enoyl, n-C14:1) [cytosol] -> ADP [cytosol] + H+ [cytosol] + Phosphate [cytosol] + Phosphatidylethanolamine (ditetradec-7-enoyl, n-C14:1) [periplasm] | several | - | WP_010242561.1 or WP_010247382.1 | -
PE160abcpp: Phosphatidylethanolamine transport via ABC system (n-C16:0, periplasm) | ATP [cytosol] + H2O [cytosol] + Phosphatidylethanolamine (dihexadecanoyl, n-C16:0) [cytosol] -> ADP [cytosol] + H+ [cytosol] + Phosphate [cytosol] + Phosphatidylethanolamine (dihexadecanoyl, n-C16:0) [periplasm] | several | - | WP_010242561.1 or WP_010247382.1 | -
PE161abcpp: Phosphatidylethanolamine transport via ABC system (n-C16:1, periplasm) | ATP [cytosol] + H2O [cytosol] + Phosphatidylethanolamine (dihexadec-9enoyl, n-C16:1) [cytosol] -> ADP [cytosol] + H+ [cytosol] + Phosphate [cytosol] + Phosphatidylethanolamine (dihexadec-9enoyl, n-C16:1) [periplasm] | several | - | WP_010242561.1 or WP_010247382.1 | -
PE180abcpp: Phosphatidylethanolamine transport via ABC system (n-C18:0, periplasm) | ATP [cytosol] + H2O [cytosol] + Phosphatidylethanolamine (dioctadecanoyl, n-C18:0) [cytosol] -> ADP [cytosol] + H+ [cytosol] + Phosphate [cytosol] + Phosphatidylethanolamine (dioctadecanoyl, n-C18:0) [periplasm] | several | - | WP_010242561.1 or WP_010247382.1 | -
PE181abcpp: Phosphatidylethanolamine transport via ABC system (n-C18:1, periplasm) | ATP [cytosol] + H2O [cytosol] + Phosphatidylethanolamine (dioctadec-11-enoyl, n-C18:1) [cytosol] -> ADP [cytosol] + H+ [cytosol] + Phosphate [cytosol] + Phosphatidylethanolamine (dioctadec-11-enoyl, n-C18:1) [periplasm] | several | - | WP_010242561.1 or WP_010247382.1 | -
PG120abcpp: Phosphatidylglycerol transport via ABC system (n-C12:0, periplasm) | ATP [cytosol] + H2O [cytosol] + Phosphatidylglycerol (didodecanoyl, n-C12:0) [cytosol] -> ADP [cytosol] + H+ [cytosol] + Phosphate [cytosol] + Phosphatidylglycerol (didodecanoyl, n-C12:0) [periplasm] | several | - | WP_010242561.1 or WP_010247382.1 | -
PG141abcpp: Phosphatidylglycerol transport via ABC system (n-C14:1, periplasm) | ATP [cytosol] + H2O [cytosol] + Phosphatidylglycerol (ditetradec-7-enoyl, n-C14:1) [cytosol] -> ADP [cytosol] + H+ [cytosol] + Phosphate [cytosol] + Phosphatidylglycerol (ditetradec-7-enoyl, n-C14:1) [periplasm] | several | - | WP_010242561.1 or WP_010247382.1 | -
PG160abcpp: Phosphatidylglycerol transport via ABC system (n-C16:0, periplasm) | ATP [cytosol] + H2O [cytosol] + Phosphatidylglycerol (dihexadecanoyl, n-C16:0) [cytosol] -> ADP [cytosol] + H+ [cytosol] + Phosphate [cytosol] + Phosphatidylglycerol (dihexadecanoyl, n-C16:0) [periplasm] | several | - | WP_010242561.1 or WP_010247382.1 | -
PG161abcpp: Phosphatidylglycerol transport via ABC system (n-C16:1, periplasm) | ATP [cytosol] + H2O [cytosol] + Phosphatidylglycerol (dihexadec-9-enoyl, n-C16:1) [cytosol] -> ADP [cytosol] + H+ [cytosol] + Phosphate [cytosol] + Phosphatidylglycerol (dihexadec-9-enoyl, n-C16:1) [periplasm] | several | - | WP_010242561.1 or WP_010247382.1 | -
PG180abcpp: Phosphatidylglycerol transport via ABC system (n-C18:0, periplasm) | ATP [cytosol] + H2O [cytosol] + Phosphatidylglycerol (dioctadecanoyl, n-C18:0) [cytosol] -> ADP [cytosol] + H+ [cytosol] + Phosphate [cytosol] + Phosphatidylglycerol (dioctadecanoyl, n-C18:0) [periplasm] | several | - | WP_010242561.1 or WP_010247382.1 | -
PG181abcpp: Phosphatidylglycerol transport via ABC system (n-C18:1, periplasm) | ATP [cytosol] + H2O [cytosol] + Phosphatidylglycerol (dioctadec-11-enoyl, n-C18:1) [cytosol] -> ADP [cytosol] + H+ [cytosol] + Phosphate [cytosol] + Phosphatidylglycerol (dioctadec-11-enoyl, n-C18:1) [periplasm] | several | - | WP_010242561.1 or WP_010247382.1 | -
PGP120abcpp: Phosphatidylglycerophosphate transport via ABC system (n-C12:0, periplasm) | ATP [cytosol] + H2O [cytosol] + Phosphatidylglycerophosphate (didodecanoyl, n-C12:0) [cytosol] -> ADP [cytosol] + H+ [cytosol] + Phosphate [cytosol] + Phosphatidylglycerophosphate (didodecanoyl, n-C12:0) [periplasm] | several | - | WP_010242561.1 or WP_010247382.1 | -
PGP160abcpp: Phosphatidylglycerophosphate transport via ABC system (n-C16:0, periplasm) | ATP [cytosol] + H2O [cytosol] + Phosphatidylglycerophosphate (dihexadecanoyl, n-C16:0) [cytosol] -> ADP [cytosol] + H+ [cytosol] + Phosphate [cytosol] + Phosphatidylglycerophosphate (dihexadecanoyl, n-C16:0) [periplasm] | several | - | WP_010242561.1 or WP_010247382.1 | -
PGP161abcpp: Phosphatidylglycerophosphate transport via ABC system (n-C16:1, periplasm) | ATP [cytosol] + H2O [cytosol] + Phosphatidylglycerophosphate (dihexadec-9-enoyl, n-C16:1) [cytosol] -> ADP [cytosol] + H+ [cytosol] + Phosphate [cytosol] + Phosphatidylglycerophosphate (dihexadec-9-enoyl, n-C16:1) [periplasm] | several | - | WP_010242561.1 or WP_010247382.1 | -
PGP180abcpp: Phosphatidylglycerophosphate transport via ABC system (n-C18:0, periplasm) | ATP [cytosol] + H2O [cytosol] + Phosphatidylglycerophosphate (dioctadecanoyl, n-C18:0) [cytosol] -> ADP [cytosol] + H+ [cytosol] + Phosphate [cytosol] + Phosphatidylglycerophosphate (dioctadecanoyl, n-C18:0) [periplasm] | several | - | WP_010242561.1 or WP_010247382.1 | -
PPA_1pp: Inorganic diphosphatase (one proton translocation) (periplasm) | H2O [cytosol] + Diphosphate [cytosol] -> 2 Phosphate [cytosol] + H+ [periplasm] | several | 3.6.1.1 | WP_010242966.1 | -
PROt2rpp: L-proline reversible transport via proton symport (periplasm) | H+ [periplasm] + L-Proline [periplasm] <-> H+ [cytosol] + L-Proline [cytosol] | several | - | - | -
PROt4pp: Na+/Proline-L symporter (periplasm) | Sodium [periplasm] + L-Proline [periplasm] -> Sodium [cytosol] + L-Proline [cytosol] | several | - | WP_010245108.1 | -
PTRCabcpp: Putrescine transport via ABC system (periplasm) | ATP [cytosol] + H2O [cytosol] + Putrescine [periplasm] -> ADP [cytosol] + H+ [cytosol] + Phosphate [cytosol] + Putrescine [cytosol] | several | 3.6.3.31 | WP_010244954.1 or (WP_010244232.1 and WP_010247449.1 and WP_010247452.1 and WP_010247454.1) or (WP_010244284.1 and WP_010247449.1 and WP_010247452.1 and WP_010247454.1) | -
SALCHS4abcpp: Salmochelin S4 transport via ABC system periplasm | ATP [cytosol] + H2O [cytosol] + Salmochelin-S4 [cytosol] -> ADP [cytosol] + H+ [cytosol] + Phosphate [cytosol] + Salmochelin-S4 [periplasm] | several | - | WP_010246920.1 or WP_010248853.1 | -
VALt2rpp: L-valine reversible transport via proton symport (periplasm) | H+ [periplasm] + L-Valine [periplasm] <-> H+ [cytosol] + L-Valine [cytosol] | several | - | WP_010242222.1 | -
GTHRDabc2pp: Glutathione export via ABC system (cytoplasm to periplasm) | ATP [cytosol] + Reduced glutathione [cytosol] + H2O [cytosol] -> ADP [cytosol] + H+ [cytosol] + Phosphate [cytosol] + Reduced glutathione [periplasm] | several | - | WP_010246920.1 and WP_010246921.1 | -
GTHRDabcpp: Reduced glutathione via ABC system (periplasm) | ATP [cytosol] + H2O [cytosol] + Reduced glutathione [periplasm] -> ADP [cytosol] + Reduced glutathione [cytosol] + H+ [cytosol] + Phosphate [cytosol] | several | - | WP_010245823.1 and WP_010246978.1 and WP_010246989.1 and WP_026038597.1 | -
SPMDabcpp: Spermidine transport via ABC system (periplasm) | ATP [cytosol] + H2O [cytosol] + Spermidine [periplasm] -> ADP [cytosol] + H+ [cytosol] + Phosphate [cytosol] + Spermidine [cytosol] | several | 3.6.3.31 | (WP_010244232.1 and WP_010247449.1 and WP_010247452.1 and WP_010247454.1) or (WP_010244284.1 and WP_010247449.1 and WP_010247452.1 and WP_010247454.1) | -
SPMDt3pp: Spermidine transport out via proton antiport (periplasm) | Spermidine [cytosol] + H+ [periplasm] -> H+ [cytosol] + Spermidine [periplasm] | several | - | - | -

Genes: WP_010244997.1, WP_010246920.1, WP_010246921.1, WP_010247599.1, WP_081498006.1, WP_010243068.1, WP_010248853.1, WP_010244745.1, WP_010245823.1, WP_010246978.1, WP_010246989.1, WP_026038597.1, WP_010242222.1, WP_010242561.1, WP_010247382.1, WP_010242966.1, WP_010245108.1, WP_010244954.1, WP_010244232.1, WP_010247449.1, WP_010247452.1, WP_010247454.1, WP_010244284.1